Transport in Arenibacter latericius DSM 15913
Subsystem of EMBL GEMs Arenibacter latericius DSM 15913, a genome-scale metabolic model of Arenibacter latericius DSM 15913. It holds 39 reactions and 31 genes.
The model file names no subsystems; reactions are grouped by the subsystem or pathway that their identifiers have in BiGG, VMH, KEGG or MetaCyc, so a group may be only a fragment of its pathway.

- Adenosine [extracellular space] + H+ [extracellular space] → Adenosine [cytosol] + H+ [cytosol]. Adenosine transport in via proton symport, encoded by WP_026808513.1.
- L-Arabinose [extracellular space] + H+ [extracellular space] ⇌ L-Arabinose [cytosol] + H+ [cytosol]. L-arabinose transport via proton symport, encoded by WP_026811031.1.
- L-Aspartate [extracellular space] + H+ [extracellular space] ⇌ L-Aspartate [cytosol] + H+ [cytosol]. L aspartate reversible transport via proton symport, encoded by WP_026810294.1.
- ATP [cytosol] + Cadmium [cytosol] + H2O [cytosol] → ADP [cytosol] + H+ [cytosol] + Phosphate [cytosol] + Cadmium [extracellular space]. Cadmium transport out via ABC system (EC 3.6.3.46), encoded by WP_026808926.1 or WP_026810530.1.
- Citrate [extracellular space] + H+ [extracellular space] + Nickel [extracellular space] → Citrate [cytosol] + H+ [cytosol] + Nickel [cytosol]. Citrate transport in via Ni complex, no gene assigned.
- Co2+ [cytosol] ⇌ Co2+ [extracellular space]. Cobalt (Co+2) transport via diffusion (extracellular to cytoplasm), encoded by WP_026809734.1.
- ATP [cytosol] + Cu2+ [cytosol] + H2O [cytosol] → ADP [cytosol] + H+ [cytosol] + Phosphate [cytosol] + Cu2+ [extracellular space]. Copper export via ATPase (EC 3.6.3.4), encoded by WP_026808779.1 or WP_026810528.1.
- Cytidine [extracellular space] + H+ [extracellular space] → Cytidine [cytosol] + H+ [cytosol]. Cytidine transport in via proton symport, encoded by WP_026808513.1.
- ATP [cytosol] + H2O [cytosol] + Fe2+ [extracellular space] → ADP [cytosol] + Fe2+ [cytosol] + H+ [cytosol] + Phosphate [cytosol]. Iron (II) transport via ABC system, encoded by WP_026808706.1 or WP_026810443.1.
- ATP [cytosol] + H2O [cytosol] + 2 Citrate [extracellular space] + Fe3+ [extracellular space] → ADP [cytosol] + 2 Citrate [cytosol] + Fe3+ [cytosol] + H+ [cytosol] + Phosphate [cytosol]. Iron  III  dicitrate transport via ABC system, encoded by WP_026809135.1 or WP_051254322.1.
- D-Galactose [extracellular space] + H+ [extracellular space] → D-Galactose [cytosol] + H+ [cytosol]. D galactose transport in via proton symport, encoded by WP_026811031.1.
- Phosphoenolpyruvate [cytosol] + Galactitol [extracellular space] → Galactitol 1-phosphate [cytosol] + Pyruvate [cytosol]. Galactitol transport via PEP:Pyr PTS, no gene assigned.
- D-Gluconate [extracellular space] + H+ [extracellular space] ⇌ D-Gluconate [cytosol] + H+ [cytosol]. D-gluconate transport via proton symport, reversible, encoded by WP_026809150.1.
- L-Glutamate [extracellular space] + H+ [extracellular space] ⇌ L-Glutamate [cytosol] + H+ [cytosol]. L glutamate transport via proton symport  reversible, encoded by WP_026810294.1.
- Glycine betaine [extracellular space] + H+ [extracellular space] ⇌ Glycine betaine [cytosol] + H+ [cytosol]. Glycine betaine transport via proton symport, reversible, encoded by WP_026810279.1.
- Glycerol [extracellular space] → Glycerol [cytosol]. Glycerol transport via uniport (facilitated diffusion), encoded by WP_026808570.1.
- H+ [periplasm] + Hexadecanoate (n-C16:0) [periplasm] → H+ [cytosol] + Hexadecanoate (n-C16:0) [cytosol]. Hexadecanoate transport via proton symport, encoded by WP_026810705.1.
- H+ [extracellular space] + L-Isoleucine [extracellular space] ⇌ H+ [cytosol] + L-Isoleucine [cytosol]. L isoleucine reversible transport via proton symport, encoded by WP_026810666.1.
- H+ [extracellular space] + Myo-Inositol [extracellular space] ⇌ H+ [cytosol] + Myo-Inositol [cytosol]. Inositol transport in via proton symport, no gene assigned.
- Potassium [extracellular space] → Potassium [cytosol]. Potassium transport via uniport (facilitated diffusion), encoded by WP_026811076.1.
- H+ [extracellular space] + L-Leucine [extracellular space] ⇌ H+ [cytosol] + L-Leucine [cytosol]. L leucine reversible transport via proton symport, encoded by WP_026810666.1.
- L-Lactate [cytosol] + H+ [extracellular space] → H+ [cytosol] + L-Lactate [extracellular space]. L LACt3, encoded by WP_026810556.1.
- L-Lysine [cytosol] + H+ [extracellular space] → H+ [cytosol] + L-Lysine [extracellular space]. L lysine transport out via proton antiport reversible, encoded by WP_026809495.1.
- L-Lactate [cytosol] + Sodium [cytosol] + 2 H+ [extracellular space] + L-Malate [extracellular space] → 2 H+ [cytosol] + L-Malate [cytosol] + L-Lactate [extracellular space] + Sodium [extracellular space]. Malate HNa lactate antiporter, encoded by WP_026811644.1.
- ATP [cytosol] + H2O [cytosol] + Maltose [extracellular space] → ADP [cytosol] + H+ [cytosol] + Maltose [cytosol] + Phosphate [cytosol]. Maltose transport via ABC system (EC 3.6.3.19), no gene assigned.
- Magnesium [extracellular space] → Magnesium [cytosol]. Magnesium transport in/out via permease (no H+), encoded by WP_026809734.1 or WP_026811057.1 or WP_026811559.1.
- ATP [cytosol] + H2O [cytosol] + Mn2+ [extracellular space] → ADP [cytosol] + H+ [cytosol] + Mn2+ [cytosol] + Phosphate [cytosol]. Manganese transport via ABC system (EC 3.6.3.35), encoded by WP_026808700.1 and WP_026808701.1 and WP_026808702.1 and WP_034256006.1.
- H+ [periplasm] + Ammonium [periplasm] → H+ [cytosol] + Ammonium [cytosol]. Ammonia ireversible transport (periplasm), encoded by WP_026809457.1.
- H+ [periplasm] + Octadecanoate (n-C18:0) [periplasm] → H+ [cytosol] + Octadecanoate (n-C18:0) [cytosol]. Octadecanoate transport via proton symport, no gene assigned.
- H+ [periplasm] + Octadecenoate (n-C18:1) [periplasm] → H+ [cytosol] + Octadecenoate (n-C18:1) [cytosol]. Octadecenoate transport via proton symport, no gene assigned.
- Phthiocerol dimycocerosate A (Mtb) [cytosol] → Phthiocerol dimycocerosate A (Mtb) [extracellular space]. Pdima translocase, no gene assigned.
- H+ [extracellular space] + Raffinose [extracellular space] → H+ [cytosol] + Raffinose [cytosol]. Raffinose transport in via proton symport, no gene assigned.
- H+ [extracellular space] + Sulfate [extracellular space] → H+ [cytosol] + Sulfate [cytosol]. Sulfate transport in via proton symport, encoded by WP_026808628.1 or WP_026810395.1.
- Sulfur [extracellular space] ⇌ Sulfur [cytosol]. Sulfur diffusion, spontaneous (no gene).
- Phosphoenolpyruvate [cytosol] + Sucrose [extracellular space] → Pyruvate [cytosol] + Sucrose 6-phosphate [cytosol]. Sucrose transport via PEP:Pyr PTS, no gene assigned.
- H+ [extracellular space] + Thymidine [extracellular space] → H+ [cytosol] + Thymidine [cytosol]. Thymidine transport in via proton symport, encoded by WP_026808513.1.
- H+ [periplasm] + Tetradecanoate (n-C14:0) [periplasm] → H+ [cytosol] + Tetradecanoate (n-C14:0) [cytosol]. Tetradecanoate transport via proton symport, no gene assigned.
- H+ [extracellular space] + L-Valine [extracellular space] ⇌ H+ [cytosol] + L-Valine [cytosol]. L valine reversible transport via proton symport, encoded by WP_026810666.1.
- H+ [extracellular space] + D-Xylose [extracellular space] → H+ [cytosol] + D-Xylose [cytosol]. D-xylose transport in via proton symport, encoded by WP_026811031.1 or WP_034256681.1.